O-Antigen nucleotide sugar biosynthesis - Clavispora lusitaniae CBS 6936
KEGG pathway clus00541
Organism: Clavispora lusitaniae CBS 6936 (Eukaryotes > Fungi > Ascomycetes > Pichiomycetes)
Genes are placed on KEGG's reference pathway by orthology. The organism may not use every step.
Class: Metabolism > Glycan biosynthesis and metabolism

## Reactions
dTDP-glucose => dTDP-4-oxo-6-deoxy-D-glucose. dTDP-glucose <=> dTDP-4-oxo-6-deoxy-D-glucose + H2O (R06513, EC 4.2.1.46). Catalysed by dTDP-glucose 4,6-dehydratase: A9F13_02g00110.
D-Mannose 1-phosphate <=> GDP-mannose. GTP + D-Mannose 1-phosphate <=> Diphosphate + GDP-mannose (R00885, EC 2.7.7.13). Catalysed by mannose-1-phosphate guanylyltransferase: A9F13_07g03685.
Ferricytochrome b5 => Ferrocytochrome b5. NADH + 2 Ferricytochrome b5 <=> NAD+ + 2 Ferrocytochrome b5 + H+ (R00100, EC 1.6.2.2). Catalysed by cytochrome-b5 reductase: A9F13_01g08492, A9F13_07g01045, A9F13_25g00737.
D-Glucose 1-phosphate <=> UDP-glucose. UTP + D-Glucose 1-phosphate <=> Diphosphate + UDP-glucose (R00289, EC 2.7.7.9). Catalysed by UTP--glucose-1-phosphate uridylyltransferase: A9F13_12g01969.
N-Acetyl-alpha-D-glucosamine 1-phosphate => UDP-N-acetyl-alpha-D-glucosamine. UTP + N-Acetyl-alpha-D-glucosamine 1-phosphate <=> Diphosphate + UDP-N-acetyl-alpha-D-glucosamine (R00416, EC 2.7.7.23). Catalysed by UDP-N-acetylglucosamine/UDP-N-acetylgalactosamine diphosphorylase: A9F13_02g04070.
